DUMP biosynthesis in Eilatimonas milleporae

Class: Pyrimidine metabolism. Proteins placed by automatic annotation (unreviewed entries).

Sub-pathway: dUMP from dCTP (dUTP route)
Step 1 of 2: dCTP deaminase (EC 3.5.4.13). Genes: dcd (BXY39_3675, A0A3M0BZG8)
  dCTP + H2O + H(+) = dUTP + NH4(+) [RHEA:22680]
Step 2 of 2: dUTP diphosphatase (EC 3.6.1.23). Genes: dut (BXY39_3831, A0A3M0CC83)
  dUTP + H2O = dUMP + diphosphate + H(+) [RHEA:10248]
